MapMan bin: Phytohormone action > signalling peptides > NCRP (non-cysteine-rich-peptide) category > TDL-peptide activity > TDL-precursor polypeptide
Species: Coffea canephora
Database: MapMan bin assignment (PLAZA 5.0)
Identifier: 11.10.1.7.1
Parent bin: Phytohormone action > signalling peptides > NCRP (non-cysteine-rich-peptide) category > TDL-peptide activity

Genes assigned to this bin (3):
- Cc00_g35920
- Cc03_g00850
- Cc09_g00540
